S-adenosyl-L-methionine biosynthesis in Formosimonas limnophila

Class: Amino-acid biosynthesis. Proteins placed by automatic annotation (unreviewed entries).

Sub-pathway: S-adenosyl-L-methionine from L-methionine
Step 1 of 1: methionine adenosyltransferase (EC 2.5.1.6). Genes: metK (GCM10009007_08790, A0A8J3CGJ4)
  L-methionine + ATP + H2O = S-adenosyl-L-methionine + phosphate + diphosphate [RHEA:21080]
